Fatty acids biosynthesis in Terriglobus roseus DSM 18391

Genome GCF_000265425.1 (Acidobacteriota); 12 of 15 orthologous groups present.

- AccA, Acetyl-CoA carboxylase alpha subunit (COG0825; EC 6.4.1.2): TERRO_RS09595 (WP_014785801.1, 283 aa)
  hydrogencarbonate + acetyl-CoA + ATP = malonyl-CoA + ADP + phosphate + H(+)
- AccB, Biotin carboxyl carrier protein (COG0511): TERRO_RS08570 (WP_014785611.1, 162 aa)
- AccC, Biotin carboxylase (COG0439; EC 6.3.4.14): TERRO_RS08575 (WP_014785612.1, 463 aa)
  N(6)-biotinyl-L-lysyl-[protein] + hydrogencarbonate + ATP = N(6)-carboxybiotinyl-L-lysyl-[protein] + ADP + phosphate + H(+)
- AccD, Acetyl-CoA carboxylase beta subunit (COG0777; EC 6.4.1.2): TERRO_RS21595 (WP_014787846.1, 279 aa)
  hydrogencarbonate + acetyl-CoA + ATP = malonyl-CoA + ADP + phosphate + H(+)
- FabD, Malonyl CoA-acyl carrier protein transacylase (COG0331; EC 2.3.1.39): TERRO_RS18985 (WP_014787328.1, 314 aa)
  holo-[ACP] + malonyl-CoA = malonyl-[ACP] + CoA
- FabH, 3-oxoacyl-[acyl-carrier-protein] synthase III (COG0332; EC 2.3.1.41;EC 2.3.1.180): TERRO_RS04690 (WP_014784849.1, 355 aa)
  a fatty acyl-[ACP] + malonyl-[ACP] + H(+) = a 3-oxoacyl-[ACP] + holo-[ACP] + CO2; malonyl-[ACP] + acetyl-CoA + H(+) = 3-oxobutanoyl-[ACP] + CO2 + CoA
- FabG, 3-oxoacyl-[acyl-carrier-protein] reductase (COG1028; EC 1.1.1.100): TERRO_RS00030 (WP_014783927.1, 263 aa), TERRO_RS00190 (WP_014783961.1, 248 aa), TERRO_RS00195 (WP_014783962.1, 249 aa), TERRO_RS00505 (WP_014784024.1, 255 aa), TERRO_RS00545 (WP_014784032.1, 735 aa), TERRO_RS01980 (WP_014784324.1, 249 aa), TERRO_RS03495 (WP_014784620.1, 250 aa), TERRO_RS05725 (WP_014785049.1, 260 aa), TERRO_RS06000 (WP_014785101.1, 266 aa), TERRO_RS08025 (WP_014785502.1, 235 aa), TERRO_RS08900 (WP_014785668.1, 258 aa), TERRO_RS13060 (WP_014786182.1, 241 aa), TERRO_RS13265 (WP_014786203.1, 246 aa), TERRO_RS13315 (WP_014786212.1, 244 aa), TERRO_RS13320 (WP_014786213.1, 243 aa), TERRO_RS13575 (WP_014786264.1, 259 aa), TERRO_RS14360 (WP_014786414.1, 269 aa), TERRO_RS14365 (WP_014786415.1, 252 aa), TERRO_RS14430 (WP_014786428.1, 251 aa), TERRO_RS15395 (WP_014786623.1, 249 aa), TERRO_RS18395 (WP_014787216.1, 337 aa), TERRO_RS18790 (WP_014787290.1, 249 aa), TERRO_RS20230 (WP_041593595.1, 270 aa), TERRO_RS20815 (WP_014787695.1, 252 aa), TERRO_RS21245 (WP_014787775.1, 257 aa)
  a (3R)-hydroxyacyl-[ACP] + NADP(+) = a 3-oxoacyl-[ACP] + NADPH + H(+)
- FabA, 3-hydroxymyristoyl/3-hydroxydecanoyl-[acyl carrier protein] dehydratase (COG0764; EC 4.2.1.59): TERRO_RS20165 (WP_014787566.1, 184 aa)
  a (3R)-hydroxyacyl-[ACP] = a (2E)-enoyl-[ACP] + H2O
- FabI, Enoyl-[acyl-carrier-protein] reductase (COG0623; EC 1.3.1.9): TERRO_RS16685 (WP_014786870.1, 255 aa)
  a 2,3-saturated acyl-[ACP] + NAD(+) = a (2E)-enoyl-[ACP] + NADH + H(+)
- FabB, 3-oxoacyl-[acyl-carrier-protein] synthase (COG0304; EC 2.3.1.41): TERRO_RS02735 (WP_014784470.1, 422 aa), TERRO_RS20930 (WP_014787717.1, 401 aa)
  a fatty acyl-[ACP] + malonyl-[ACP] + H(+) = a 3-oxoacyl-[ACP] + holo-[ACP] + CO2
- FadB, 3-hydroxyacyl-CoA dehydrogenase (COG1250; EC 1.1.1.35): TERRO_RS07240 (WP_014785345.1, 179 aa)
  a (3S)-3-hydroxyacyl-CoA + NAD(+) = a 3-oxoacyl-CoA + NADH + H(+)
- AcpP, Acyl carrier protein (COG0236): TERRO_RS02740 (WP_014784471.1, 80 aa), TERRO_RS20935 (WP_014787718.1, 89 aa)
Not found in this genome: PaaJ (COG0183), CaiD (COG1024), CaiA (COG1960)
